Pathway: Phenazine biosynthesis - Microvirga ossetica
KEGG pathway moc00405
Organism: Microvirga ossetica (Prokaryotes > Bacteria > Alphaproteobacteria > Microvirga)
The steps and any description are KEGG's general ones. This genome's genes are matched to them by orthology.
Class: Metabolism > Biosynthesis of other secondary metabolites

Reactions:
(5S,6S)-6-Amino-5-hydroxycyclohexa-1,3-diene-1-carboxylate <=> (1R,6S)-6-Amino-5-oxocyclohex-2-ene-1-carboxylate (R09707, EC 5.3.3.17). Catalysed by trans-2,3-dihydro-3-hydroxyanthranilate isomerase: BB934_19420, BB934_29780, BB934_38640.
Chorismate => Anthranilate. Chorismate + L-Glutamine <=> Anthranilate + Pyruvate + L-Glutamate (R00986, EC 4.1.3.27). Catalysed by anthranilate synthase component I: BB934_27270; anthranilate synthase component II: BB934_27265.
